Ribosome 50S subunit in Candidatus Nitrosarchaeum limnium SFB1

Genome GCA_000204585.1 (Nitrososphaerota); 16 of 33 orthologous groups present.

- RplA, Ribosomal protein L1 (COG0081): Nlim_1719 (EGG41427.1, 220 aa)
- RplB, Ribosomal protein L2 (COG0090): Nlim_2076 (EGG41265.1, 244 aa)
- RplC, Ribosomal protein L3 (COG0087): Nlim_0411 (EGG42698.1, 330 aa)
- RplD, Ribosomal protein L4 (COG0088): Nlim_0410 (EGG42697.1, 117 aa)
- RplE, Ribosomal protein L5 (COG0094): Nlim_0398 (EGG42685.1, 165 aa)
- RplF, Ribosomal protein L6P/L9E (COG0097): Nlim_0395 (EGG42682.1, 185 aa)
- RplJ, Ribosomal protein L10 (COG0244): Nlim_1720 (EGG41428.1, 288 aa)
- RplK, Ribosomal protein L11 (COG0080): Nlim_1717 (EGG41425.1, 160 aa)
- RplM, Ribosomal protein L13 (COG0102): Nlim_1657 (EGG41499.1, 144 aa)
- RplN, Ribosomal protein L14 (COG0093): Nlim_0401 (EGG42688.1, 140 aa)
- RplO, Ribosomal protein L15 (COG0200): Nlim_1700 (EGG41408.1, 141 aa)
- RplP, Ribosomal protein L16/L10AE (COG0197): Nlim_1627 (EGG41469.1, 169 aa)
- RplR, Ribosomal protein L18 (COG0256): Nlim_1703 (EGG41411.1, 160 aa)
- RplV, Ribosomal protein L22 (COG0091): Nlim_0406 (EGG42693.1, 152 aa)
- RplW, Ribosomal protein L23 (COG0089): Nlim_0408 (EGG42695.1, 88 aa)
- RpmD, Ribosomal protein L30/L7E (COG1841): Nlim_1701 (EGG41409.1, 155 aa)
Not found in this genome: RplI (COG0359), RplL (COG0222), RplQ (COG0203), RplS (COG0335), RplT (COG0292), RplU (COG0261), RplX (COG0198), RplY (COG1825), RpmA (COG0211), RpmB (COG0227), RpmC (COG0255), RpmE (COG0254), RpmF (COG0333), RpmG (COG0267), RpmH (COG0230), RpmI (COG0291), RpmJ (COG0257)
